XMP biosynthesis via de novo pathway in Nocardioides eburneiflavus

Class: Purine metabolism. Proteins placed by automatic annotation (unreviewed entries).

Sub-pathway: XMP from IMP
Step 1 of 1: IMP dehydrogenase (EC 1.1.1.205). Genes: guaB (EXE59_10890, A0A4Z1CFL9)
  IMP + NAD(+) + H2O = XMP + NADH + H(+) [RHEA:11708]
